# Phytohormone action > abscisic acid > perception and signalling

Organism: Sorghum bicolor
Source: MapMan bin assignment (PLAZA 5.0)

Phytohormone action > abscisic acid > perception and signalling > receptor activities (17):
Sobic.002G010200 LOC8054303 LOC8078346 LOC8055151 LOC8076724 LOC8065319 LOC8061070 LOC8084850 LOC8065946 LOC8081117 LOC8061804 LOC8085416 LOC8078643 LOC8072275 LOC8069785 LOC8073793 LOC8054510

Phytohormone action > abscisic acid > perception and signalling > signal transducer (AIP2) (1):
- LOC8056013 (E3 ubiquitin-protein ligase AIP2)

Phytohormone action > abscisic acid > perception and signalling > signal transducer (KEG) (1):
- LOC8076853 (E3 ubiquitin-protein ligase KEG)

Phytohormone action > abscisic acid > perception and signalling > signal transducer (SDIR1) (1):
- LOC8081512 (E3 ubiquitin-protein ligase SDIR1)

Phytohormone action > abscisic acid > perception and signalling > perception modulator (ABAR) (1):
- LOC8085857 (magnesium-chelatase subunit ChlH, chloroplastic)

Phytohormone action > abscisic acid > perception and signalling > perception modulator (SOAR) (1):
LOC8065561

Identifier: 11.1.2
Parent bin: Phytohormone action > abscisic acid
Child terms with annotated genes: Phytohormone action > abscisic acid > perception and signalling > receptor activities (17); Phytohormone action > abscisic acid > perception and signalling > signal transducer (AIP2) (1); Phytohormone action > abscisic acid > perception and signalling > signal transducer (KEG) (1); Phytohormone action > abscisic acid > perception and signalling > signal transducer (SDIR1) (1); Phytohormone action > abscisic acid > perception and signalling > perception modulator (ABAR) (1); Phytohormone action > abscisic acid > perception and signalling > perception modulator (SOAR) (1)
